Organism: Asanoa hainanensis. Proteins placed by automatic annotation (unreviewed entries).

Sub-pathway: chorismate from D-erythrose 4-phosphate and phosphoenolpyruvate
Step 1 of 7: 3-deoxy-7-phosphoheptulonate synthase (EC 2.5.1.54). Genes: SAMN05421812_10123 (A0A239FPB8), SAMN05421812_108165 (A0A239NCS2)
  D-erythrose 4-phosphate + phosphoenolpyruvate + H2O = 7-phospho-2-dehydro-3-deoxy-D-arabino-heptonate + phosphate [RHEA:14717]
Step 2 of 7: 3-dehydroquinate synthase (EC 4.2.3.4). Genes: aroB (SAMN05421812_12940, A0A239PFZ8)
  7-phospho-2-dehydro-3-deoxy-D-arabino-heptonate = 3-dehydroquinate + phosphate [RHEA:21968]
Step 3 of 7: 3-dehydroquinate dehydratase (EC 4.2.1.10). Genes: aroQ (SAMN05421812_10796, A0A239N1X5), aroQ (SAMN05421812_13027, A0A239PFT9)
  3-dehydroquinate = 3-dehydroshikimate + H2O [RHEA:21096]
Step 5 of 7: shikimate kinase (EC 2.7.1.71). Genes: aroK (SAMN05421812_12946, A0A239PI11)
  shikimate + ATP = 3-phosphoshikimate + ADP + H(+) [RHEA:13121]
Step 6 of 7: 3-phosphoshikimate 1-carboxyvinyltransferase (EC 2.5.1.19). Genes: aroA (SAMN05421812_103406, A0A239KA94), aroA (SAMN05421812_10914, A0A239NH16)
  3-phosphoshikimate + phosphoenolpyruvate = 5-O-(1-carboxyvinyl)-3-phosphoshikimate + phosphate [RHEA:21256]
Step 7 of 7: chorismate synthase (EC 4.2.3.5). Genes: aroC (SAMN05421812_12947, A0A239PG59)
  5-O-(1-carboxyvinyl)-3-phosphoshikimate = chorismate + phosphate [RHEA:21020]

Pathway: chorismate biosynthesis (metabolic intermediate biosynthesis) in Asanoa hainanensis.
